Immunoregulatory interactions between a Lymphoid and a non-Lymphoid cell

Organism: Gallus gallus
Source: Reactome R-GGA-198933; GO: regulation of immune response (GO:0050776)

Inferred computationally, by protein orthology, from the curated human pathway; names of forms and residue numbers follow that pathway's proteins.

PMID: 18425107, 16616474, 16603343, 16132082, 11244041, 17218381

Part of: Adaptive Immune System

Steps (the source gives no order):

Reaction 1: TCR complex interacts with peptide antigen-presenting MHC Class I
Inputs: T-cell receptor complex with CD8 + Antigen peptide bound class I MHC
Outputs: TCR interacting with antigen-bearing MHC Class I
Compartment: plasma membrane
Where:
  T-cell receptor complex with CD8 = complex of CD8, T-cell receptor complex
  CD8 = complex of LOC107053306, CD8BP
  T-cell receptor complex = complex of CD3 epsilon gamma, T-cell receptor, CD3 epsilon delta, 2 CD247-1
  CD3 epsilon gamma = complex of CD3D(23-182), CD3E
  T-cell receptor = complex of Ghost homologue of TCR chain alpha, Ghost homologue of TCR chain beta
  CD3 epsilon delta = complex of CD3E, CD3D(22-171)
  Antigen peptide bound class I MHC = complex of Antigen, Beta-2-microglobulin:class I MHC heavy chain Complex
  Beta-2-microglobulin:class I MHC heavy chain Complex = complex of MHC Class I, B2M(21-119)
  MHC Class I = any of Homologues of HLA class I histocompatibility antigen, A-3 alpha chain precursor, Homologues of HLA class I histocompatibility antigen, E alpha chain precursor, Homologues of HLA class I histocompatibility antigen, alpha chain F precursor, Homologues of HLA class I histocompatibility antigen, alpha chain G precursor, Homologues of class I MHC B7, Homologues of HLA class I histocompatibility antigen, Cw-7 alpha chain precursor
  Homologues of HLA class I histocompatibility antigen, A-3 alpha chain precursor = any of BF1(25-365), HLA class I histocompatibility antigen, A-3 alpha chain precursor homologue A0A8V0WZL7, HLA class I histocompatibility antigen, A-3 alpha chain precursor homologue A0A8V0X510, MHCY55(25-365), MHCY4(25-365), MHCY63(25-365), MHCY65(25-365), MHCY15(25-365), MHCY59(25-365), MHCY58(25-365), MHCY57(25-365), HLA class I histocompatibility antigen, A-3 alpha chain precursor (MHCY64), MHCY46(25-365), MHCY11(25-365), MHCY48(25-365), MHCY60(25-365), HLA class I histocompatibility antigen, A-3 alpha chain precursor homologue A0A8V0XLL9
  Homologues of HLA class I histocompatibility antigen, E alpha chain precursor = any of BF1(22-358), HLA class I histocompatibility antigen, E alpha chain precursor homologue A0A8V0WZL7, HLA class I histocompatibility antigen, E alpha chain precursor homologue A0A8V0X510, MHCY55(22-358), MHCY4(22-358), MHCY63(22-358), MHCY65(22-358), MHCY15(22-358), MHCY59(22-358), MHCY58(22-358), MHCY57(22-358), HLA class I histocompatibility antigen, E alpha chain precursor (MHCY64), MHCY46(22-358), MHCY11(22-358), MHCY48(22-358), MHCY60(22-358), HLA class I histocompatibility antigen, E alpha chain precursor homologue A0A8V0XLL9
  Homologues of HLA class I histocompatibility antigen, alpha chain F precursor = any of BF1(22-346), HLA class I histocompatibility antigen, alpha chain F precursor homologue A0A8V0WZL7, HLA class I histocompatibility antigen, alpha chain F precursor homologue A0A8V0X510, MHCY55(22-346), MHCY4(22-346), MHCY63(22-346), MHCY65(22-346), MHCY15(22-346), MHCY59(22-346), MHCY58(22-346), MHCY57(22-346), HLA class I histocompatibility antigen, alpha chain F precursor (MHCY64), MHCY46(22-346), MHCY11(22-346), MHCY48(22-346), MHCY60(22-346), HLA class I histocompatibility antigen, alpha chain F precursor homologue A0A8V0XLL9
  Homologues of HLA class I histocompatibility antigen, alpha chain G precursor = any of BF1(25-338), HLA class I histocompatibility antigen, alpha chain G precursor homologue A0A8V0WZL7, HLA class I histocompatibility antigen, alpha chain G precursor homologue A0A8V0X510, MHCY55(25-338), MHCY4(25-338), MHCY63(25-338), MHCY65(25-338), MHCY15(25-338), MHCY59(25-338), MHCY58(25-338), MHCY57(25-338), HLA class I histocompatibility antigen, alpha chain G precursor (MHCY64), MHCY46(25-338), MHCY11(25-338), MHCY48(25-338), MHCY60(25-338), HLA class I histocompatibility antigen, alpha chain G precursor homologue A0A8V0XLL9
  Homologues of class I MHC B7 = any of BF1(25-362), class I MHC B7 homologue A0A8V0WZL7, class I MHC B7 homologue A0A8V0X510, MHCY55(25-362), MHCY4(25-362), MHCY63(25-362), MHCY65(25-362), MHCY15(25-362), MHCY59(25-362), MHCY58(25-362), MHCY57(25-362), class I MHC B7 (MHCY64), MHCY46(25-362), MHCY11(25-362), MHCY48(25-362), MHCY60(25-362), class I MHC B7 homologue A0A8V0XLL9
  Homologues of HLA class I histocompatibility antigen, Cw-7 alpha chain precursor = any of BF1(25-366), HLA class I histocompatibility antigen, Cw-7 alpha chain precursor homologue A0A8V0WZL7, HLA class I histocompatibility antigen, Cw-7 alpha chain precursor homologue A0A8V0X510, MHCY55(25-366), MHCY4(25-366), MHCY63(25-366), MHCY65(25-366), MHCY15(25-366), MHCY59(25-366), MHCY58(25-366), MHCY57(25-366), HLA class I histocompatibility antigen, Cw-7 alpha chain precursor (MHCY64), MHCY46(25-366), MHCY11(25-366), MHCY48(25-366), MHCY60(25-366), HLA class I histocompatibility antigen, Cw-7 alpha chain precursor homologue A0A8V0XLL9
  TCR interacting with antigen-bearing MHC Class I = complex of T-cell receptor complex with CD8, Antigen peptide bound class I MHC
PMID: 16551255, 15136729, 15534202

Reaction 2: CLEC2B binds KLRF1 dimer
Inputs: CLEC2B dimer + KLRF1 dimer
Outputs: KLRF1 dimer:CLEC2B dimer
Compartment: plasma membrane
Where:
  CLEC2B dimer = complex of 2 Homologues of CLEC2B
  Homologues of CLEC2B = any of A0A8V0X4K5, CLEC2B (YLEC49), LOC121106949, A0A8V0X6J6, A0A8V0X6W0, CLEC2B (LOC112531181), A0A8V0XA14, BLEC3, BLEC1, YLEC53, YLEC8, YLEC50, YLEC44, YLEC46, YLEC12, YLEC62, LOC121113327, A0A8V0XS33, LOC101747821, A0A8V0XU73, CLEC2B (CD69L), LOC121113333
  KLRF1 dimer = complex of 2 Homologues of KLRF1
  Homologues of KLRF1 = any of BLEC2, LOC769174
  KLRF1 dimer:CLEC2B dimer = complex of CLEC2B dimer, KLRF1 dimer
PMID: 17057721, 23929856, 9038101, 11265639

Reaction 3: CXADR binds to AMICA1
Inputs: TSTD1 + MPZL2
Outputs: CXADR bound to JAML
Compartment: plasma membrane
Where:
  CXADR bound to JAML = complex of TSTD1, MPZL2
PMID: 15800062, 16904340

Reaction 4: CD200 binds to CD200R
Inputs: Homologues of CD200R1 + CD200
Outputs: CD200 bound to CD200R
Compartment: plasma membrane
Where:
  Homologues of CD200R1 = any of CD200R1A, CD200R1 (CD200R1C), CD200R1B
  CD200 bound to CD200R = complex of Homologues of CD200R1, CD200
PMID: 16928187, 15187158

Reaction 5: CS1 binds CS1
Inputs: 2 CD48(23-335)
Outputs: SLAMF7 dimer
Compartment: plasma membrane
Where:
  SLAMF7 dimer = complex of 2 CD48(23-335)
PMID: 11220635, 11698418, 12213321, 23695528

Reaction 6: TREM,CD300 binds lipids
Inputs: CERA,PE,PS + TREM, CD300
Outputs: TRIM, CD300:lipids
Compartment: plasma membrane
Where:
  CERA,PE,PS = any of ceramide, PE, PS
  ceramide = N-acylsphingoid
  PE = phosphatidylethanolamine zwitterion
  PS = 3-sn-phosphatidyl-L-serine
  TREM, CD300 = any of CD300, TREMs
  CD300 = any of KRABZFP(18-299), Homologues of CD300C, Homologues of CD300E, Homologues of CD300LB, Homologues of CD300LD, Homologues of CD300LF, Homologues of CD300LG
  Homologues of CD300C = any of A0A8V1ALH1(21-224), CD300LG(21-224), KRABZFP(21-224)
  Homologues of CD300E = any of A0A8V1ALH1(18-205), CD300LG(18-205), KRABZFP(18-205)
  Homologues of CD300LB = any of A0A8V1ALH1(18-201), CD300LG(18-201), KRABZFP(18-201)
  Homologues of CD300LD = any of A0A8V1ALH1(19-194), CD300LG(19-194), KRABZFP(19-194)
  Homologues of CD300LF = any of A0A8V1ALH1(20-290), CD300LG(20-290), KRABZFP(20-290)
  Homologues of CD300LG = any of A0A8V1ALH1(19-332), CD300LG(19-332), KRABZFP(19-332)
  TREMs = any of Homologues of TREML2, Homologues of TREML4, Homologues of TREM2, Homologues of NCR2
  Homologues of TREML2 = any of TREM2(19-321), TREMB1(19-321), TREMB2(19-321)
  Homologues of TREML4 = any of TREM2(26-200), TREMB1(26-200), TREMB2(26-200)
  Homologues of TREM2 = any of A0A8V1ALH1(19-230), CD300LG(19-230), KRABZFP(19-230)
  Homologues of NCR2 = any of TREM2(22-276), TREMB1(22-276), TREMB2(22-276)
  TRIM, CD300:lipids = complex of CERA,PE,PS, TREM, CD300
PMID: 19592130, 21800138, 19359216, 19149696, 10746781, 11556966, 19230638, 12483297, 8178173

Reaction 7: CD40L binds CD40
Inputs: CD40 trimer + CD40LG trimer
Outputs: CD40:CD40L trimer
Compartment: plasma membrane
Where:
  CD40 trimer = complex of 3 CD40-1
  CD40LG trimer = complex of 3 CD40LG(1-261)
  CD40:CD40L trimer = complex of CD40 trimer, CD40LG trimer
PMID: 16893496
Leads on, in another pathway, to: TRAF2:TRAF1:cIAP1,2:TRAF3:NIK regulatory complex binds CD40 (in TNF receptor superfamily (TNFSF) members mediating non-canonical NF-kB pathway)

Reaction 8: ITGA4:ITGB1 binds natalizumab
Inputs: AN100226 (6591) [extracellular region] + ITGA4:ITGB1 [plasma membrane]
Outputs: ITGA4:ITGB1:natalizumab [plasma membrane]
Where:
  ITGA4:ITGB1 = complex of ITGB1, ITGA4
  ITGA4:ITGB1:natalizumab = complex of AN100226 (6591), ITGA4:ITGB1
PMID: 15293871, 15851719

Reaction 9: MADCAM1-1 binds Integrin alpha4beta7
Inputs: Integrin alpha4beta7 + 2 MADCAM1-1
Outputs: Integrin alpha4beta7:MADCAM1
Compartment: plasma membrane
Where:
  Integrin alpha4beta7 = complex of LOC107049666, ITGA4
  Integrin alpha4beta7:MADCAM1 = complex of Integrin alpha4beta7, 2 MADCAM1-1
PMID: 11807247, 9700512

Reaction 10: SLAMF6 binds SLAMF6
Inputs: 2 CD48(22-332)
Outputs: SLAMF6 dimer
Compartment: plasma membrane
Where:
  SLAMF6 dimer = complex of 2 CD48(22-332)
PMID: 17045824, 16493427, 18031695

Participating genes (68): 6591, A0A089FKX6, A0A8V0WZL7, A0A8V0X4K5, A0A8V0X510, A0A8V0X6J6, A0A8V0X6W0, A0A8V0XA14, A0A8V0XLL9, A0A8V0XS33, A0A8V0XU73, A0A8V1ALH1, B2M, BF1, BLEC1, BLEC2, BLEC3, CD200, CD200R1A, CD200R1B, CD200R1C, CD247, CD300LG, CD3D, CD3E, CD40, CD40LG, CD48, CD69L, CD8BP, ITGA4, ITGB1, KRABZFP, LOC101747821, LOC107049666, LOC107053306, LOC112531181, LOC121106949, LOC121113327, LOC121113333, LOC769174, MADCAM1, MHCY11, MHCY15, MHCY4, MHCY46, MHCY48, MHCY55, MHCY57, MHCY58, MHCY59, MHCY60, MHCY63, MHCY64, MHCY65, MPZL2, TREM2, TREMB1, TREMB2, TSTD1, YLEC12, YLEC44, YLEC46, YLEC49, YLEC50, YLEC53, YLEC62, YLEC8